Transport, Inner Membrane in Endozoicomonas elysicola DSM 22380 (part 1 of 2)
Subsystem of EMBL GEMs Endozoicomonas elysicola DSM 22380, a genome-scale metabolic model of Endozoicomonas elysicola DSM 22380. It holds 214 reactions and 118 genes.
The model file names no subsystems; reactions are grouped by the subsystem or pathway that their identifiers have in BiGG, VMH, KEGG or MetaCyc, so a group may be only a fragment of its pathway.

reaction | equation | compartment | EC | gene rule | PMID
(S)-Propane-1,2-diol facilitated transport (periplasm) | (S)-Propane-1,2-diol [periplasm] <=> (S)-Propane-1,2-diol [cytosol] | several | - | WP_051087857.1 | -
1,4-alpha-D-glucan transport via ABC system (periplasm) | ATP [cytosol] + H2O [cytosol] + 1,4-alpha-D-glucan [periplasm] => 1,4-alpha-D-glucan [cytosol] + ADP [cytosol] + H+ [cytosol] + Phosphate [cytosol] | several | - | (WP_020580772.1 and WP_020580773.1 and WP_020581753.1 and WP_020581754.1) or (WP_020580772.1 and WP_020580773.1 and WP_020581753.1 and WP_026258000.1) or (WP_020580773.1 and WP_020581752.1 and WP_020581753.1 and WP_020581754.1) | -
2,3-diaminopropionate transport in via proton symport | 2,3-diaminopropionate [periplasm] + H+ [periplasm] => 2,3-diaminopropionate [cytosol] + H+ [cytosol] | several | - | - | -
2-Acyl-sn-glycero-3-phosphatidate (n-C12:0) transporter via facilitated diffusion (periplasm) | 2-dodecanoyl-sn-glycerol 3-phosphate [periplasm] => 2-dodecanoyl-sn-glycerol 3-phosphate [cytosol] | several | - | - | -
2-Acyl-sn-glycero-3-phosphatidate (n-C14:0) transporter via facilitated diffusion (periplasm) | 2-tetradecanoyl-sn-glycerol 3-phosphate [periplasm] => 2-tetradecanoyl-sn-glycerol 3-phosphate [cytosol] | several | - | - | -
2-Acyl-sn-glycero-3-phosphatidate (n-C14:1) transporter via facilitated diffusion (periplasm) | 2-tetradec-7-enoyl-sn-glycerol 3-phosphate [periplasm] => 2-tetradec-7-enoyl-sn-glycerol 3-phosphate [cytosol] | several | - | - | -
2-Acyl-sn-glycero-3-phosphatidate (n-C16:0) transporter via facilitated diffusion (periplasm) | 2-hexadecanoyl-sn-glycerol 3-phosphate [periplasm] => 2-hexadecanoyl-sn-glycerol 3-phosphate [cytosol] | several | - | - | -
2-Acyl-sn-glycero-3-phosphatidate (n-C16:1) transporter via facilitated diffusion (periplasm) | 2-hexadec-9-enoyl-sn-glycerol 3-phosphate [periplasm] => 2-hexadec-9-enoyl-sn-glycerol 3-phosphate [cytosol] | several | - | - | -
2-Acyl-sn-glycero-3-phosphatidate (n-C18:0) transporter via facilitated diffusion (periplasm) | 2-octadecanoyl-sn-glycerol 3-phosphate [periplasm] => 2-octadecanoyl-sn-glycerol 3-phosphate [cytosol] | several | - | - | -
2-Acyl-sn-glycero-3-phosphatidate (n-C18:1) transporter via facilitated diffusion (periplasm) | 2-octadec-11-enoyl-sn-glycerol 3-phosphate [periplasm] => 2-octadec-11-enoyl-sn-glycerol 3-phosphate [cytosol] | several | - | - | -
2-Acyl-sn-glycero-3-phosphoethanolamine (n-C12:0) transporter via facilitated diffusion (periplasm) | 2-Acyl-sn-glycero-3-phosphoethanolamine (n-C12:0) [periplasm] => 2-Acyl-sn-glycero-3-phosphoethanolamine (n-C12:0) [cytosol] | several | - | - | -
2-Acyl-sn-glycero-3-phosphoethanolamine (n-C14:0) transporter via facilitated diffusion (periplasm) | 2-Acyl-sn-glycero-3-phosphoethanolamine (n-C14:0) [periplasm] => 2-Acyl-sn-glycero-3-phosphoethanolamine (n-C14:0) [cytosol] | several | - | - | -
2-Acyl-sn-glycero-3-phosphoethanolamine (n-C14:1) transporter via facilitated diffusion (periplasm) | 2-Acyl-sn-glycero-3-phosphoethanolamine (n-C14:1) [periplasm] => 2-Acyl-sn-glycero-3-phosphoethanolamine (n-C14:1) [cytosol] | several | - | - | -
2-Acyl-sn-glycero-3-phosphoethanolamine (n-C16:0) transporter via facilitated diffusion (periplasm) | 2-Acyl-sn-glycero-3-phosphoethanolamine (n-C16:0) [periplasm] => 2-Acyl-sn-glycero-3-phosphoethanolamine (n-C16:0) [cytosol] | several | - | - | -
2-Acyl-sn-glycero-3-phosphoethanolamine (n-C16:1) transporter via facilitated diffusion (periplasm) | 2-Acyl-sn-glycero-3-phosphoethanolamine (n-C16:1) [periplasm] => 2-Acyl-sn-glycero-3-phosphoethanolamine (n-C16:1) [cytosol] | several | - | - | -
2-Acyl-sn-glycero-3-phosphoethanolamine (n-C18:0) transporter via facilitated diffusion (periplasm) | 2-Acyl-sn-glycero-3-phosphoethanolamine (n-C18:0) [periplasm] => 2-Acyl-sn-glycero-3-phosphoethanolamine (n-C18:0) [cytosol] | several | - | - | -
2-Acyl-sn-glycero-3-phosphoethanolamine (n-C18:1) transporter via facilitated diffusion (periplasm) | 2-Acyl-sn-glycero-3-phosphoethanolamine (n-C18:1) [periplasm] => 2-Acyl-sn-glycero-3-phosphoethanolamine (n-C18:1) [cytosol] | several | - | - | -
2-Acyl-sn-glycero-3-phosphoglycerol (n-C12:0) transporter via facilitated diffusion (periplasm) | 2-Acyl-sn-glycero-3-phosphoglycerol (n-C12:0) [periplasm] => 2-Acyl-sn-glycero-3-phosphoglycerol (n-C12:0) [cytosol] | several | - | - | -
2-Acyl-sn-glycero-3-phosphoglycerol (n-C14:0) transporter via facilitated diffusion (periplasm) | 2-Acyl-sn-glycero-3-phosphoglycerol (n-C14:0) [periplasm] => 2-Acyl-sn-glycero-3-phosphoglycerol (n-C14:0) [cytosol] | several | - | - | -
2-Acyl-sn-glycero-3-phosphoglycerol (n-C14:1) transporter via facilitated diffusion (periplasm) | 2-Acyl-sn-glycero-3-phosphoglycerol (n-C14:1) [periplasm] => 2-Acyl-sn-glycero-3-phosphoglycerol (n-C14:1) [cytosol] | several | - | - | -
2-Acyl-sn-glycero-3-phosphoglycerol (n-C16:0) transporter via facilitated diffusion (periplasm) | 2-Acyl-sn-glycero-3-phosphoglycerol (n-C16:0) [periplasm] => 2-Acyl-sn-glycero-3-phosphoglycerol (n-C16:0) [cytosol] | several | - | - | -
2-Acyl-sn-glycero-3-phosphoglycerol (n-C16:1) transporter via facilitated diffusion (periplasm) | 2-Acyl-sn-glycero-3-phosphoglycerol (n-C16:1) [periplasm] => 2-Acyl-sn-glycero-3-phosphoglycerol (n-C16:1) [cytosol] | several | - | - | -
2-Acyl-sn-glycero-3-phosphoglycerol (n-C18:0) transporter via facilitated diffusion (periplasm) | 2-Acyl-sn-glycero-3-phosphoglycerol (n-C18:0) [periplasm] => 2-Acyl-sn-glycero-3-phosphoglycerol (n-C18:0) [cytosol] | several | - | - | -
2-Acyl-sn-glycero-3-phosphoglycerol (n-C18:1) transporter via facilitated diffusion (periplasm) | 2-Acyl-sn-glycero-3-phosphoglycerol (n-C18:1) [periplasm] => 2-Acyl-sn-glycero-3-phosphoglycerol (n-C18:1) [cytosol] | several | - | - | -
3,4DHBZ1t LPAREN pp RPAREN | H+ [periplasm] + 3,4-Dihydroxybenzoate [periplasm] <=> H+ [cytosol] + 3,4-Dihydroxybenzoate [cytosol] | several | - | - | -
3-hydroxypropionate transport via proton symport (periplasm) | 3-Hydroxypropanoate [cytosol] + H+ [cytosol] => 3-Hydroxypropanoate [periplasm] + H+ [periplasm] | several | - | - | -
H+/Isovalerate symport (periplasm) | H+ [periplasm] + 3-Methylbutanoic acid [periplasm] => H+ [cytosol] + 3-Methylbutanoic acid [cytosol] | several | - | WP_033402526.1 | -
Na+/Isovalerate symport (periplasm) | Sodium [periplasm] + 3-Methylbutanoic acid [periplasm] => Sodium [cytosol] + 3-Methylbutanoic acid [cytosol] | several | - | WP_033402526.1 | -
4 hydroxyphenylacetate transport in via proton symport periplasm | H+ [periplasm] + 4-Hydroxyphenylacetate [periplasm] => H+ [cytosol] + 4-Hydroxyphenylacetate [cytosol] | several | - | WP_020584955.1 | -
4-hydroxy-L-threonine transport | H+ [periplasm] + 4-Hydroxy-L-threonine [periplasm] <=> 4-Hydroxy-L-threonine [cytosol] + H+ [cytosol] | several | - | - | -
5-Dehydro-D-gluconate transport via proton symport, reversible (periplasm) | 5-Dehydro-D-gluconate [periplasm] + H+ [periplasm] <=> 5-Dehydro-D-gluconate [cytosol] + H+ [cytosol] | several | - | - | -
5-Methylthio-D-ribose transport via proton symport (periplasm) | 5-Methylthio-D-ribose [cytosol] + H+ [cytosol] => 5-Methylthio-D-ribose [periplasm] + H+ [periplasm] | several | - | - | -
Acetoacetate transport via proton symport  (periplasm) | Acetoacetate [periplasm] + H+ [periplasm] <=> Acetoacetate [cytosol] + H+ [cytosol] | several | - | WP_034843912.1 | -
Acetaldehyde reversible transport (periplasm) | Acetaldehyde [periplasm] <=> Acetaldehyde [cytosol] | several | - | none (spontaneous) | -
N-Acetyl-D-glucosamine transport via PEP:Pyr PTS  (periplasm) | Phosphoenolpyruvate [cytosol] + N-Acetyl-D-glucosamine [periplasm] => N-Acetyl-D-glucosamine 6-phosphate [cytosol] + Pyruvate [cytosol] | several | - | (WP_020581438.1 and WP_020581440.1 and WP_020581900.1) or (WP_020581900.1 and WP_020581901.1 and WP_051087855.1) or (WP_020581438.1 and WP_020581440.1 and WP_020581900.1 and WP_020581901.1) | -
Pyruvate reversible transport via proton symport (periplasm) | H+ [periplasm] + Pyruvate [periplasm] <=> H+ [cytosol] + Pyruvate [cytosol] | several | - | WP_033402526.1 | -
O-Acetyl-L-serine export via facilitated transport | O-Acetyl-L-serine [cytosol] => O-Acetyl-L-serine [periplasm] | several | - | WP_020580967.1 | -
Acetate reversible transport via proton symport (periplasm) | Acetate [periplasm] + H+ [periplasm] <=> Acetate [cytosol] + H+ [cytosol] | several | - | WP_033402526.1 | -
Na+/Acetate symport (periplasm) | Acetate [periplasm] + Sodium [periplasm] <=> Acetate [cytosol] + Sodium [cytosol] | several | - | WP_033402526.1 | -
Adenine transport via proton symport (reversible) (periplasm) | Adenine [periplasm] + H+ [periplasm] <=> Adenine [cytosol] + H+ [cytosol] | several | - | WP_020582440.1 or WP_020582461.1 or WP_020583533.1 | -
2-oxoglutarate reversible transport via symport (periplasm) | 2-Oxoglutarate [periplasm] + H+ [periplasm] <=> 2-Oxoglutarate [cytosol] + H+ [cytosol] | several | - | WP_081622101.1 | -
L-alanine transport in via sodium symport (periplasm) | L-Alanine [periplasm] + Sodium [periplasm] => L-Alanine [cytosol] + Sodium [cytosol] | several | - | WP_051087772.1 | -
Allantoin transport in via proton symport (periplasm) | Allantoin [periplasm] + H+ [periplasm] <=> Allantoin [cytosol] + H+ [cytosol] | several | - | - | -
Arbutin transport via PEP:Pyr PTS (periplasm) | Phosphoenolpyruvate [cytosol] + Arbutin [periplasm] => Arbutin 6-phosphate [cytosol] + Pyruvate [cytosol] | several | - | - | -
Arsenite transporter via sodium antiport (periplasm) | Arsenite [cytosol] + Sodium [periplasm] => Sodium [cytosol] + Arsenite [periplasm] | several | - | WP_020582078.1 | -
L-aspartate transport via ABC system (periplasm) | ATP [cytosol] + H2O [cytosol] + L-Aspartate [periplasm] => ADP [cytosol] + L-Aspartate [cytosol] + H+ [cytosol] + Phosphate [cytosol] | several | 3.6.3.21 | WP_020581727.1 and WP_020581728.1 and WP_026258144.1 and WP_026258145.1 | -
L-asparate transport via proton symport (3 H) (periplasm) | L-Aspartate [periplasm] + 3 H+ [periplasm] => L-Aspartate [cytosol] + 3 H+ [cytosol] | several | - | WP_020581738.1 or WP_020583982.1 | -
L-aspartate transport in via proton symport (periplasm) | L-Aspartate [periplasm] + H+ [periplasm] => L-Aspartate [cytosol] + H+ [cytosol] | several | - | WP_020580889.1 or WP_026258459.1 | -
Butanol transport via proton symport (periplasm) | H+ [periplasm] + Butanol [periplasm] <=> H+ [cytosol] + Butanol [cytosol] | several | - | - | -
Butyrate transport via proton symport, reversible (periplasm) | Butyrate (n-C4:0) [periplasm] + H+ [periplasm] <=> Butyrate (n-C4:0) [cytosol] + H+ [cytosol] | several | - | WP_033402526.1 or WP_034843912.1 | -
Butyrate transport via sodium symport (periplasm) | Butyrate (n-C4:0) [periplasm] + Sodium [periplasm] => Butyrate (n-C4:0) [cytosol] + Sodium [cytosol] | several | - | WP_033402526.1 | -
Cellobiose transport via PEPPyr PTS | Phosphoenolpyruvate [cytosol] + Cellobiose [extracellular space] => Pyruvate [cytosol] + 6pgg c [cytosol] | several | - | WP_020581744.1 and WP_020583201.1 and WP_020584548.1 | -
L-Cysteinylglycine (Cys-Gly) transport via ABC system (periplasm) | ATP [cytosol] + H2O [cytosol] + Cys-Gly [periplasm] => ADP [cytosol] + Cys-Gly [cytosol] + H+ [cytosol] + Phosphate [cytosol] | several | - | - | -
Choline transport via proton symport (periplasm) | Choline [periplasm] + H+ [periplasm] => Choline [cytosol] + H+ [cytosol] | several | - | WP_026258441.1 | -
Chitobiose transport via PEP:Pyr PTS (periplasm) | Phosphoenolpyruvate [cytosol] + N,N'-diacetylchitobiose [periplasm] => Diacetylchitobiose-6-phosphate [cytosol] + Pyruvate [cytosol] | several | - | WP_020581901.1 | -
CO2 transporter via diffusion (periplasm) | CO2 [periplasm] <=> CO2 [cytosol] | several | - | none (spontaneous) | -
L-carnitine outward transport (H+ antiport) | L-Carnitine [periplasm] + H+ [periplasm] <=> L-Carnitine [cytosol] + H+ [cytosol] | several | - | WP_020584936.1 or WP_081622098.1 or WP_081622101.1 | -
Carnitine/butyrobetaine antiporter (periplasm) | Gamma-butyrobetaine [cytosol] + L-Carnitine [periplasm] => L-Carnitine [cytosol] + Gamma-butyrobetaine [periplasm] | several | - | WP_020581991.1 | -
Cytosine transport in via proton symport (periplasm) | Cytosine [periplasm] + H+ [periplasm] => Cytosine [cytosol] + H+ [cytosol] | several | - | WP_020584310.1 or WP_081622005.1 | -
Crotonobetaine transport via ABC system (periplasm) | ATP [cytosol] + H2O [cytosol] + Crotonobetaine [periplasm] => ADP [cytosol] + Crotonobetaine [cytosol] + H+ [cytosol] + Phosphate [cytosol] | several | - | - | -
Cronobetaine outward transport (H+ antiport) | Crotonobetaine [periplasm] + H+ [periplasm] <=> Crotonobetaine [cytosol] + H+ [cytosol] | several | - | WP_020584936.1 or WP_081622098.1 or WP_081622101.1 | -
L-cysteine export via ABC system (cytoplasm to periplasm) | ATP [cytosol] + L-Cysteine [cytosol] + H2O [cytosol] => ADP [cytosol] + H+ [cytosol] + Phosphate [cytosol] + L-Cysteine [periplasm] | several | 3.6.3.21 | WP_020583298.1 and WP_026258356.1 | -
L-cysteine export via facilitated transport | L-Cysteine [cytosol] => L-Cysteine [periplasm] | several | - | WP_020580967.1 | -
Ethanesulfonate transport via ABC system (periplasm) | ATP [cytosol] + H2O [cytosol] + Ethanesulfonate [periplasm] => ADP [cytosol] + Ethanesulfonate [cytosol] + H+ [cytosol] + Phosphate [cytosol] | several | - | WP_020582934.1 and WP_020582936.1 and WP_026258303.1 | -
Ethanol reversible transport via diffusion (periplasm) | Ethanol [periplasm] <=> Ethanol [cytosol] | several | - | none (spontaneous) | -
Fatty-acid--CoA ligase (isobutanoate transport via vectoral Co-A coupling) | ATP [cytosol] + Coenzyme A [cytosol] + H+ [periplasm] + Isobutyrate [periplasm] => AMP [cytosol] + H+ [cytosol] + Diphosphate [cytosol] + Isobutyryl-CoA [cytosol] | several | - | WP_020584607.1 | -
Fatty-acid--CoA ligase (butanoate transport via vectoral Co-A coupling) | ATP [cytosol] + Coenzyme A [cytosol] + Butyrate (n-C4:0) [periplasm] + H+ [periplasm] => AMP [cytosol] + Butanoyl-CoA [cytosol] + H+ [cytosol] + Diphosphate [cytosol] | several | - | WP_020584607.1 | -
Fatty-acid--CoA ligase (isovalerate transport via vectoral Co-A coupling) | ATP [cytosol] + Coenzyme A [cytosol] + H+ [periplasm] + 3-Methylbutanoic acid [periplasm] => AMP [cytosol] + H+ [cytosol] + Diphosphate [cytosol] + Isovaleryl-CoA [cytosol] | several | - | WP_020584607.1 | -
Formaldehyde transport via diffusion (periplasm) | Formaldehyde [periplasm] <=> Formaldehyde [cytosol] | several | - | none (spontaneous) | -
Iron (II) transport via ABC system (GTP) (periplasm) | GTP [cytosol] + H2O [cytosol] + Fe2+ [periplasm] => Fe2+ [cytosol] + GDP [cytosol] + H+ [cytosol] + Phosphate [cytosol] | several | - | WP_020583281.1 | -
Iron (III) transport via ABC system (GTP) (periplasm) | GTP [cytosol] + H2O [cytosol] + Fe3+ [periplasm] => Fe3+ [cytosol] + GDP [cytosol] + H+ [cytosol] + Phosphate [cytosol] | several | - | WP_020583281.1 | -
Enterochelin transport2 via ABC system periplasm | ATP [cytosol] + Enterochelin [cytosol] + H2O [cytosol] => ADP [cytosol] + H+ [cytosol] + Phosphate [cytosol] + Enterochelin [periplasm] | several | - | WP_020584079.1 | -
Formamide transport | Formamide [cytosol] <=> Formamide [periplasm] | several | - | - | -
Fumarate transport via proton symport (3 H) (periplasm) | Fumarate [periplasm] + 3 H+ [periplasm] => Fumarate [cytosol] + 3 H+ [cytosol] | several | - | WP_020581738.1 or WP_020583982.1 or WP_026258167.1 | -
Succinate:fumarate antiporter (periplasm) | Succinate [cytosol] + Fumarate [periplasm] <=> Fumarate [cytosol] + Succinate [periplasm] | several | - | WP_020581738.1 or WP_020583982.1 or WP_026258167.1 | -
Succintate transport via proton symport (3 H) (periplasm) | 3 H+ [periplasm] + Succinate [periplasm] => 3 H+ [cytosol] + Succinate [cytosol] | several | - | WP_020581738.1 or WP_020583982.1 | -
Sn-glycerol-3-phosphocholine transport via ABC system (periplasm) | ATP [cytosol] + H2O [cytosol] + Sn-Glycero-3-phosphocholine [periplasm] => ADP [cytosol] + Sn-Glycero-3-phosphocholine [cytosol] + H+ [cytosol] + Phosphate [cytosol] | several | - | - | -
Sn-glycerol-3-phosphoethanolamine transport via ABC system (periplasm) | ATP [cytosol] + H2O [cytosol] + Sn-Glycero-3-phospho-1-inositol [periplasm] => ADP [cytosol] + Sn-Glycero-3-phospho-1-inositol [cytosol] + H+ [cytosol] + Phosphate [cytosol] | several | - | - | -
Sn-glycerol-3-phosphoserine transport via ABC system (periplasm) | ATP [cytosol] + H2O [cytosol] + Glycerophosphoserine [periplasm] => ADP [cytosol] + Glycerophosphoserine [cytosol] + H+ [cytosol] + Phosphate [cytosol] | several | - | - | -
D-galactose transport via ABC system (periplasm) | ATP [cytosol] + H2O [cytosol] + D-Galactose [periplasm] => ADP [cytosol] + D-Galactose [cytosol] + H+ [cytosol] + Phosphate [cytosol] | several | 3.6.3.17 | WP_020585169.1 and WP_020585170.1 and WP_020585171.1 | -
L-galactonate transport via proton symport (periplasm) | L-Galactonate [periplasm] + H+ [periplasm] => L-Galactonate [cytosol] + H+ [cytosol] | several | - | - | -
D-galactarte transport via proton symport, reversible (periplasm) | D-Galactarate [periplasm] + H+ [periplasm] <=> D-Galactarate [cytosol] + H+ [cytosol] | several | - | - | -
Galactitol transport via PEP:Pyr PTS (periplasm) | Phosphoenolpyruvate [cytosol] + Galactitol [periplasm] => Galactitol 1-phosphate [cytosol] + Pyruvate [cytosol] | several | - | - | -
D-galacturonate transport via proton symport, reversible (periplasm) | D-Galacturonate [periplasm] + H+ [periplasm] <=> D-Galacturonate [cytosol] + H+ [cytosol] | several | - | - | -
D-glucose transport via ABC system (periplasm) | ATP [cytosol] + H2O [cytosol] + D-Glucose [periplasm] => ADP [cytosol] + D-Glucose [cytosol] + H+ [cytosol] + Phosphate [cytosol] | several | 3.6.3.17 | WP_020585169.1 and WP_020585170.1 and WP_020585171.1 | -
D-gluconate transport via proton symport, reversible (periplasm) | D-Gluconate [periplasm] + H+ [periplasm] <=> D-Gluconate [cytosol] + H+ [cytosol] | several | - | WP_020584882.1 or WP_020585185.1 | -
D-glucose transport via PEP:Pyr PTS (periplasm) | Phosphoenolpyruvate [cytosol] + D-Glucose [periplasm] => D-Glucose 6-phosphate [cytosol] + Pyruvate [cytosol] | several | - | (WP_020581440.1 and WP_020581900.1) or (WP_020581438.1 and WP_020581440.1 and WP_020581900.1) or (WP_020581438.1 and WP_020581440.1 and WP_020581900.1 and WP_020581901.1) | -
D-glucuronate transport via proton symport, reversible (periplasm) | D-Glucuronate [periplasm] + H+ [periplasm] <=> D-Glucuronate [cytosol] + H+ [cytosol] | several | - | - | -
L-glutamine transport via ABC system (periplasm) | ATP [cytosol] + H2O [cytosol] + L-Glutamine [periplasm] => ADP [cytosol] + L-Glutamine [cytosol] + H+ [cytosol] + Phosphate [cytosol] | several | 3.6.3.21 | (WP_020581391.1 and WP_020581393.1 and WP_026258084.1) or (WP_020581393.1 and WP_020584055.1 and WP_026258084.1) | -
L-glutamate transport via ABC system (periplasm) | ATP [cytosol] + H2O [cytosol] + L-Glutamate [periplasm] => ADP [cytosol] + L-Glutamate [cytosol] + H+ [cytosol] + Phosphate [cytosol] | several | 3.6.3.21 | WP_020581727.1 and WP_020581728.1 and WP_026258144.1 and WP_026258145.1 | -
4-aminobutyrate/glutamate antiport (periplasm) | 4-Aminobutanoate [cytosol] + L-Glutamate [periplasm] <=> L-Glutamate [cytosol] + 4-Aminobutanoate [periplasm] | several | - | WP_020584971.1 | -
L-glutamate transport via proton symport, reversible (periplasm) | L-Glutamate [periplasm] + H+ [periplasm] <=> L-Glutamate [cytosol] + H+ [cytosol] | several | - | WP_020580889.1 or WP_026258459.1 | -
Na+/glutamate symport (periplasm) | L-Glutamate [periplasm] + Sodium [periplasm] => L-Glutamate [cytosol] + Sodium [cytosol] | several | - | WP_020582104.1 | -
Glyceraldehyde facilitated diffusion (periplasm) | D-Glyceraldehyde [periplasm] <=> D-Glyceraldehyde [cytosol] | several | - | WP_051087857.1 | -
Glycine betaine transport via proton symport (periplasm) | Glycine betaine [periplasm] + H+ [periplasm] => Glycine betaine [cytosol] + H+ [cytosol] | several | - | WP_020584936.1 or WP_081622101.1 | -
Sn-Glycerol 2-phosphate transport via ABC system (periplasm) | ATP [cytosol] + H2O [cytosol] + Glycerol 2-phosphate [periplasm] => ADP [cytosol] + Glycerol 2-phosphate [cytosol] + H+ [cytosol] + Phosphate [cytosol] | several | - | - | -
Glycolate transport via proton symport, reversible (periplasm) | Glycolate [periplasm] + H+ [periplasm] <=> Glycolate [cytosol] + H+ [cytosol] | several | - | - | -
Glycerol transport via channel (periplasm) | Glycerol [cytosol] <=> Glycerol [periplasm] | several | - | WP_051087857.1 (can also be spontaneous) | -
Glycine transport in via sodium symport (periplasm) | Glycine [periplasm] + Sodium [periplasm] => Glycine [cytosol] + Sodium [cytosol] | several | - | WP_051087772.1 | -
Guanine transport in via proton symport (periplasm) | Guanine [periplasm] + H+ [periplasm] => Guanine [cytosol] + H+ [cytosol] | several | - | WP_020580521.1 or WP_020582440.1 | -
Guanine transport via diffusion (periplasm) | Guanine [periplasm] <=> Guanine [cytosol] | several | - | WP_020582440.1 | -
H2O transport via diffusion (periplasm) | H2O [periplasm] <=> H2O [cytosol] | several | - | none (spontaneous) | -
H2s transport (periplasm) | Hydrogen sulfide [cytosol] => Hydrogen sulfide [periplasm] | several | - | none (spontaneous) | -
Hydrogen transport diffusion (periplasm) | H2 [periplasm] <=> H2 [cytosol] | several | - | none (spontaneous) | -
Hexanoate transport via proton symport, reversible (periplasm) | H+ [periplasm] + Hexanoate (n-C6:0) [periplasm] <=> H+ [cytosol] + Hexanoate (n-C6:0) [cytosol] | several | - | WP_034843912.1 | -
L-histidine transport via ABC system (periplasm) | ATP [cytosol] + H2O [cytosol] + L-Histidine [periplasm] => ADP [cytosol] + H+ [cytosol] + L-Histidine [cytosol] + Phosphate [cytosol] | several | 3.6.3.21 | WP_020581727.1 and WP_020581728.1 and WP_026258144.1 and WP_026258145.1 | -
L-homoserineserine efflux via proton symport | L-Homoserine [cytosol] + H+ [periplasm] => H+ [cytosol] + L-Homoserine [periplasm] | several | - | WP_020585196.1 | -
3-(3-hydroxyphenyl)propionate transport via proton symport, reversible (periplasm) | 3-(3-hydroxy-phenyl)propionate [periplasm] + H+ [periplasm] <=> 3-(3-hydroxy-phenyl)propionate [cytosol] + H+ [cytosol] | several | - | - | -
Hypoxanthine transport in via proton symport (periplasm) | H+ [periplasm] + Hypoxanthine [periplasm] => H+ [cytosol] + Hypoxanthine [cytosol] | several | - | WP_020580521.1 | -
L-isoleucine transport via ABC system (periplasm) | ATP [cytosol] + H2O [cytosol] + L-Isoleucine [periplasm] => ADP [cytosol] + H+ [cytosol] + L-Isoleucine [cytosol] + Phosphate [cytosol] | several | - | (WP_020581727.1 and WP_020581728.1 and WP_026258144.1 and WP_026258145.1) or (WP_020580957.1 and WP_020580959.1 and WP_020580960.1 and WP_020580962.1 and WP_026258034.1) | -
L-isoleucine reversible transport via proton symport (periplasm) | H+ [periplasm] + L-Isoleucine [periplasm] <=> H+ [cytosol] + L-Isoleucine [cytosol] | several | - | WP_020580486.1 | -
Indole transport via proton symport, irreversible (periplasm) | H+ [cytosol] + Indole [cytosol] => H+ [periplasm] + Indole [periplasm] | several | - | WP_020585100.1 or (WP_020585100.1 and WP_020585101.1) or (WP_020580727.1 and WP_020585100.1 and WP_020585101.1) | -
Na+/myo-inositol symporter (periplasm) | Myo-Inositol [periplasm] + Sodium [periplasm] => Myo-Inositol [cytosol] + Sodium [cytosol] | several | - | WP_020584150.1 | -
Isethionate transport via ABC system (periplasm) | ATP [cytosol] + H2O [cytosol] + Isethionic acid [periplasm] => ADP [cytosol] + H+ [cytosol] + Isethionic acid [cytosol] + Phosphate [cytosol] | several | - | (WP_020582934.1 and WP_020582936.1 and WP_026258303.1) or (WP_020582936.1 and WP_020584130.1 and WP_026258303.1) | -
L-alanyl-D-glutamate transport in via proton symport (periplasm) | L-alanine-D-glutamate [periplasm] + H+ [periplasm] => L-alanine-D-glutamate [cytosol] + H+ [cytosol] | several | - | WP_020581629.1 | -
L-alanyl-L-glutamate transport in via proton symport (periplasm) | L-alanine-L-glutamate [periplasm] + H+ [periplasm] => L-alanine-L-glutamate [cytosol] + H+ [cytosol] | several | - | WP_020581629.1 | -
Lactose transport via proton aniport (periplasm) | Lactose [cytosol] + H+ [periplasm] => H+ [cytosol] + Lactose [periplasm] | several | - | WP_020584552.1 | -
L-leucine transport via ABC system (periplasm) | ATP [cytosol] + H2O [cytosol] + L-Leucine [periplasm] => ADP [cytosol] + H+ [cytosol] + L-Leucine [cytosol] + Phosphate [cytosol] | several | - | (WP_020580957.1 and WP_020580959.1 and WP_020580960.1 and WP_026258034.1) or (WP_020581727.1 and WP_020581728.1 and WP_026258144.1 and WP_026258145.1) or (WP_020580957.1 and WP_020580959.1 and WP_020580960.1 and WP_020580962.1 and WP_026258034.1) | -